A KEGG organism pathway
Organism: Suicoccus acidiformans (Prokaryotes > Bacteria > Bacilli > Suicoccus)
Derived from the reference map by orthology, which does not show that the pathway is active here.

[Reactions]
3-Hydroxyanthranilate => Cinnavalininate. 2 3-Hydroxyanthranilate + 4 Oxygen <=> Cinnavalininate + 2 Superoxide + 2 Hydrogen peroxide + 2 H+ (R02670, EC 1.11.1.6). Catalysed by catalase: CL176_10090.
Indole-3-acetaldehyde => Indole-3-acetate. Indole-3-acetaldehyde + NAD+ + H2O <=> Indole-3-acetate + NADH + H+ (R02678, EC 1.2.1.3). Catalysed by aldehyde dehydrogenase (NAD+): CL176_06815, CL176_04805.
(Indol-3-yl)acetamide => Indole-3-acetate. (Indol-3-yl)acetamide + H2O <=> Indole-3-acetate + Ammonia (R03096, EC 3.5.1.4). Catalysed by amidase: CL176_06820, CL176_08690.
2-Oxoadipate => Glutaryl-CoA. 2-Oxoadipate + CoA + NAD+ <=> Glutaryl-CoA + CO2 + NADH + H+ (R01933, EC 1.2.1.-). Catalysed by dihydrolipoyl dehydrogenase: lpdA (CL176_03720), lpdA (CL176_04925).
Acetoacetyl-CoA => Acetyl-CoA. 2 Acetyl-CoA <=> CoA + Acetoacetyl-CoA (R00238, EC 2.3.1.9). Catalysed by acetyl-CoA C-acetyltransferase: CL176_01775.
5-Hydroxyindoleacetaldehyde => 5-Hydroxyindoleacetate. 5-Hydroxyindoleacetaldehyde + NAD+ + H2O <=> 5-Hydroxyindoleacetate + H+ + NADH (R04903, EC 1.2.1.3). Catalysed by aldehyde dehydrogenase (NAD+): CL176_06815, CL176_04805.

The pathway described above: Tryptophan metabolism - Suicoccus acidiformans
KEGG pathway abae00380
Class: Metabolism > Amino acid metabolism
